Cornified envelope formation - Algibacter luteus
KEGG pathway alut04382
Organism: Algibacter luteus (Prokaryotes > Bacteria > Bacteroidota > Algibacter)
Projected from a reference pathway through KEGG orthologs, so not all of it need apply to this organism.
Only part of this genome's gene assignments is listed here.
Class: Organismal Systems > Development and regeneration

[Genes]
  O5O44_01450: glycoside hydrolase family 30 protein [K01201; EC 3.2.1.45]
  O5O44_10760: glycoside hydrolase family 30 protein [K01201; EC 3.2.1.45]
  hutH (O5O44_07320): histidine ammonia-lyase [K01745; EC 4.3.1.3]
  O5O44_10340: SDR family oxidoreductase [K04708; EC 1.1.1.102]
